Pyridoxal 5'-phosphate salvage in Mangrovimonas yunxiaonensis

Class: Cofactor metabolism. Proteins placed by automatic annotation (unreviewed entries).

Sub-pathway: pyridoxal 5'-phosphate from pyridoxine 5'-phosphate
Step 1 of 1: pyridoxal 5'-phosphate synthase (EC 1.4.3.5). Genes: pdxH (IA57_00030, A0A084TMY2)
  pyridoxine 5'-phosphate + O2 = pyridoxal 5'-phosphate + H2O2 [RHEA:15149]
  pyridoxamine 5'-phosphate + O2 + H2O = pyridoxal 5'-phosphate + H2O2 + NH4(+) [RHEA:15817]
